Phytohormone action > cytokinin > conjugation and degradation
Oryza sativa Japonica Group, MapMan bin assignment (MapMan store resource 541)

Identifier: 11.4.3
Parent bin: Phytohormone action > cytokinin
Child terms with annotated genes: Phytohormone action > cytokinin > conjugation and degradation > zeatin O-glucosyltransferase (ZOG) (7); Phytohormone action > cytokinin > conjugation and degradation > cytokinin dehydrogenase (CKX) (10)

Phytohormone action > cytokinin > conjugation and degradation > zeatin O-glucosyltransferase (ZOG) (7):
LOC4336683 LOC4336629 LOC4336630 LOC4344176 LOC_Os04g46970 LOC4336681 LOC_Os11g35300

Phytohormone action > cytokinin > conjugation and degradation > cytokinin dehydrogenase (CKX) (10):
LOC107275724, LOC107275925, LOC107276418, LOC4325668, LOC4326515, LOC4327333, LOC4327887, LOC4338605, LOC4345764, LOC4348932
